Ether lipid metabolism - Branchiostoma belcheri (Belcher's lancelet)
KEGG pathway bbel00565
Organism: Branchiostoma belcheri (Belcher's lancelet) (Eukaryotes > Animals > other Chordates > Cephalochordates)
The steps and any description are KEGG's general ones. This genome's genes are matched to them by orthology.
Class: Metabolism > Lipid metabolism

Sulfoglycolipids biosynthesis, ceramide/1-alkyl-2-acylglycerol => sulfatide/seminolipid (module M00067, complete in this genome):
1) N-Acylsphingosine => Galactosylceramide. UDP-alpha-D-galactose + N-Acylsphingosine <=> UDP + Galactosylceramide (R01500, EC 2.4.1.47). Catalysed by ceramide galactosyltransferase: 109473946.
2) Galactosylceramide => Sulfatide. 3'-Phosphoadenylyl sulfate + Galactosylceramide <=> Adenosine 3',5'-bisphosphate + Sulfatide (R04017, EC 2.8.2.11). Catalysed by galactosylceramide sulfotransferase: 109461728, 109461735, 109476959, 109484791, 109469115, 109478117, 109485820, 109485878, 109485880, 109470498, 109486462, 109486463, 109486481, 109478713, 109478966, 109479017, 109462977, 109462978, 109462985, 109463281, 109463366, 109471145, 109487510, 109463649, 109479938, 109479978, 109464144, 109464146, 109464147, 109464434, 109472518, 109480831, 109465263, 109473342, 109473375, 109465902, 109465903, 109465904, 109466187, 109466383, 109474245, 109474376, 109474776, 109467289, 109475121, 109475325, 109475343, 109483619.
3) New starting compound: 1-Alkyl-2-acylglycerol => Galactosyl-1-alkyl-2-acylglycerol. 1-Alkyl-2-acylglycerol + UDP-alpha-D-galactose <=> Galactosyl-1-alkyl-2-acylglycerol + UDP (R10804, EC 2.4.1.47). Catalysed by ceramide galactosyltransferase: 109473946.
4) Galactosyl-1-alkyl-2-acylglycerol => Seminolipid. 3'-Phosphoadenylyl sulfate + Galactosyl-1-alkyl-2-acylglycerol <=> Adenosine 3',5'-bisphosphate + Seminolipid (R10805, EC 2.8.2.11). Catalysed by galactosylceramide sulfotransferase: 109461728, 109461735, 109476959, 109484791, 109469115, 109478117, 109485820, 109485878, 109485880, 109470498, 109486462, 109486463, 109486481, 109478713, 109478966, 109479017, 109462977, 109462978, 109462985, 109463281, 109463366, 109471145, 109487510, 109463649, 109479938, 109479978, 109464144, 109464146, 109464147, 109464434, 109472518, 109480831, 109465263, 109473342, 109473375, 109465902, 109465903, 109465904, 109466187, 109466383, 109474245, 109474376, 109474776, 109467289, 109475121, 109475325, 109475343, 109483619.

Further reactions:
* O-1-Alk-1-enyl-2-acyl-sn-glycero-3-phosphoethanolamine => 1-(1-Alkenyl)-sn-glycero-3-phosphoethanolamine. O-1-Alk-1-enyl-2-acyl-sn-glycero-3-phosphoethanolamine + H2O <=> 1-(1-Alkenyl)-sn-glycero-3-phosphoethanolamine + Carboxylate (R07379, EC 3.1.1.4). Catalysed by secretory phospholipase A2: 109468636, 109468640, 109470570, 109478353, 109462830, 109487311, 109464209, 109474620, 109474623, 109483840; cytosolic phospholipase A2: 109462020; calcium-independent phospholipase A2: 109483454; HRAS-like suppressor 3: 109483502, 109483565, 109475746, 109484161.
* 1-(1-Alkenyl)-sn-glycero-3-phosphoethanolamine => 1-(1-Alkenyl)-sn-glycerol. 1-(1-Alkenyl)-sn-glycero-3-phosphoethanolamine + H2O <=> 1-(1-Alkenyl)-sn-glycerol + Ethanolamine phosphate (R07380, EC 3.1.4.-). Catalysed by ectonucleotide pyrophosphatase/phosphodiesterase family member 6: 109478967, 109472271.
* 1-(1-Alkenyl)-sn-glycero-3-phosphoethanolamine => 1-(1-Alkenyl)-sn-glycero-3-phosphate. 1-(1-Alkenyl)-sn-glycero-3-phosphoethanolamine + H2O <=> 1-(1-Alkenyl)-sn-glycero-3-phosphate + Ethanolamine (R07388, EC 3.1.4.39). Catalysed by lysophospholipase D: 109463927.
* O-1-Alk-1-enyl-2-acyl-sn-glycero-3-phosphoethanolamine <=> 1-Alkenyl-2-acylglycerol. O-1-Alk-1-enyl-2-acyl-sn-glycero-3-phosphoethanolamine + CMP <=> 1-Alkenyl-2-acylglycerol + CDP-ethanolamine (R07384, EC 2.7.8.1). Catalysed by ethanolaminephosphotransferase: 109485882; choline/ethanolamine phosphotransferase: 109481720.
* O-1-Alk-1-enyl-2-acyl-sn-glycero-3-phosphoethanolamine => 2-Acyl-1-(1-alkenyl)-sn-glycero-3-phosphate. O-1-Alk-1-enyl-2-acyl-sn-glycero-3-phosphoethanolamine + H2O <=> 2-Acyl-1-(1-alkenyl)-sn-glycero-3-phosphate + Ethanolamine (R07385, EC 3.1.4.4). Catalysed by phospholipase D1/2: 109467279; phospholipase D3/4: 109475016, 109475037.
* 1-Alkyl-2-acetyl-sn-glycerol => 2-Acetyl-1-alkyl-sn-glycero-3-phosphocholine. CDP-choline + 1-Alkyl-2-acetyl-sn-glycerol <=> CMP + 2-Acetyl-1-alkyl-sn-glycero-3-phosphocholine (R04321, EC 2.7.8.2). Catalysed by choline/ethanolamine phosphotransferase: 109481720.
* 2-Acetyl-1-alkyl-sn-glycero-3-phosphocholine => 1-Organyl-2-lyso-sn-glycero-3-phosphocholine. 2-Acetyl-1-alkyl-sn-glycero-3-phosphocholine + H2O <=> 1-Organyl-2-lyso-sn-glycero-3-phosphocholine + Acetate (R04452, EC 3.1.1.47). Catalysed by platelet-activating factor acetylhydrolase: 109479827; platelet-activating factor acetylhydrolase IB subunit alpha: 109463752; platelet-activating factor acetylhydrolase IB subunit beta/gamma: 109465731.
* 1-Organyl-2-lyso-sn-glycero-3-phosphocholine => 2-Acetyl-1-alkyl-sn-glycero-3-phosphocholine. Acetyl-CoA + 1-Organyl-2-lyso-sn-glycero-3-phosphocholine <=> CoA + 2-Acetyl-1-alkyl-sn-glycero-3-phosphocholine (R03437, EC 2.3.1.67). Catalysed by lysophosphatidylcholine acyltransferase / lyso-PAF acetyltransferase: 109473681.
* 1-Organyl-2-lyso-sn-glycero-3-phosphocholine => 1-Radyl-2-acyl-sn-glycero-3-phosphocholine. Acyl-CoA + 1-Organyl-2-lyso-sn-glycero-3-phosphocholine <=> CoA + 1-Radyl-2-acyl-sn-glycero-3-phosphocholine (R03438, EC 2.3.1.23). Catalysed by lysophosphatidylcholine acyltransferase / lyso-PAF acetyltransferase: 109473681.
* 1-Radyl-2-acyl-sn-glycero-3-phosphocholine => 1-Organyl-2-lyso-sn-glycero-3-phosphocholine. 1-Radyl-2-acyl-sn-glycero-3-phosphocholine + H2O <=> 1-Organyl-2-lyso-sn-glycero-3-phosphocholine + Carboxylate (R07387, EC 3.1.1.4). Catalysed by secretory phospholipase A2: 109468636, 109468640, 109470570, 109478353, 109462830, 109487311, 109464209, 109474620, 109474623, 109483840; cytosolic phospholipase A2: 109462020; calcium-independent phospholipase A2: 109483454; HRAS-like suppressor 3: 109483502, 109483565, 109475746, 109484161.
* 2-Acyl-1-alkyl-sn-glycero-3-phosphate => 1-Alkyl-2-acylglycerol. 2-Acyl-1-alkyl-sn-glycero-3-phosphate + H2O <=> 1-Alkyl-2-acylglycerol + Orthophosphate (R04162, EC 3.1.3.4). Catalysed by phospholipid phosphatase: 109478140, 109474589.
* 1-Alkyl-2-acylglycerol => 1-Alkyl-2-acylglycerophosphoethanolamine. CDP-ethanolamine + 1-Alkyl-2-acylglycerol <=> CMP + 1-Alkyl-2-acylglycerophosphoethanolamine (R06364, EC 2.7.8.1). Catalysed by ethanolaminephosphotransferase: 109485882; choline/ethanolamine phosphotransferase: 109481720.
* 1-Alkyl-2-acylglycerophosphoethanolamine => O-1-Alk-1-enyl-2-acyl-sn-glycero-3-phosphoethanolamine. 1-Alkyl-2-acylglycerophosphoethanolamine + 2 Ferrocytochrome b5 + Oxygen + 2 H+ <=> O-1-Alk-1-enyl-2-acyl-sn-glycero-3-phosphoethanolamine + 2 Ferricytochrome b5 + 2 H2O (R04571, EC 1.14.19.77). Catalysed by plasmanylethanolamine desaturase: 109480503.
* 1-Alkyl-2-acylglycerol => 1-Radyl-2-acyl-sn-glycero-3-phosphocholine. 1-Alkyl-2-acylglycerol + CDP-choline <=> 1-Radyl-2-acyl-sn-glycero-3-phosphocholine + CMP (R07389, EC 2.7.8.2). Catalysed by choline/ethanolamine phosphotransferase: 109481720.
* Acylglycerone phosphate => O-Alkylglycerone phosphate. Acylglycerone phosphate + Long-chain alcohol <=> O-Alkylglycerone phosphate + Long-chain acid anion (R04311, EC 2.5.1.26). Catalysed by alkyldihydroxyacetonephosphate synthase: 109474295.

Compounds on the reference map, across all species:
sn-Glycero-3-phosphocholine; Plasmenylcholine; sn-Glycero-3-phosphoethanolamine; 2-Acetyl-1-alkyl-sn-glycero-3-phosphate; 1-Alkyl-sn-glycerol; 1-Alkyl-2-acylglycerol; Acylglycerone phosphate; 1-Alkenyl-2-acylglycerol; O-Alkylglycerone phosphate; 1-Alkyl-2-acetyl-sn-glycerol; 1-Alkyl-sn-glycero-3-phosphate; 1-Organyl-2-lyso-sn-glycero-3-phosphocholine; 1-O-Alkyl-2-acetyl-3-acyl-sn-glycerol; 1-Alkyl-2-acylglycerophosphoethanolamine; 1-(1-Alkenyl)-sn-glycero-3-phosphocholine; 2-Acetyl-1-alkyl-sn-glycero-3-phosphocholine; 1-(1-Alkenyl)-sn-glycero-3-phosphoethanolamine; O-1-Alk-1-enyl-2-acyl-sn-glycero-3-phosphoethanolamine; 1-Radyl-2-acyl-sn-glycero-3-phosphocholine; 2-Acyl-1-alkyl-sn-glycero-3-phosphate; 1-(1-Alkenyl)-sn-glycerol; 1-(1-Alkenyl)-sn-glycero-3-phosphate; 2-Acyl-1-(1-alkenyl)-sn-glycero-3-phosphate; Seminolipid; Galactosyl-1-alkyl-2-acylglycerol

Modules complete in this genome:
* Sulfoglycolipids biosynthesis, ceramide/1-alkyl-2-acylglycerol => sulfatide/seminolipid (M00067)

Related pathways:
* Glycerophospholipid metabolism
